Cell cycle organisation > DNA replication > initiation > MCM8-9 auxiliary complex
Oryza brachyantha, MapMan bin assignment (PLAZA 5.0)

Identifier: 13.2.2.2
Parent bin: Cell cycle organisation > DNA replication > initiation
Child terms with annotated genes: Cell cycle organisation > DNA replication > initiation > MCM8-9 auxiliary complex > component MCM8 (1); Cell cycle organisation > DNA replication > initiation > MCM8-9 auxiliary complex > component MCM9 (1)

Cell cycle organisation > DNA replication > initiation > MCM8-9 auxiliary complex > component MCM8 (1):
- OB05G27070

Cell cycle organisation > DNA replication > initiation > MCM8-9 auxiliary complex > component MCM9 (1):
LOC102718278
